A KEGG organism pathway
Organism: Sorghum bicolor (sorghum) (Eukaryotes > Plants > Monocots > Grass family)
The steps and any description are KEGG's general ones. This genome's genes are matched to them by orthology.

Reactions
* 2-Aminoethylphosphonate => CMP-2-aminoethylphosphonate. CTP + 2-Aminoethylphosphonate <=> Diphosphate + CMP-2-aminoethylphosphonate (R04247, EC 2.7.7.14). Catalysed by ethanolamine-phosphate cytidylyltransferase: 110437030, 8083030.
* CMP-2-aminoethylphosphonate => Diacylglyceryl-2-aminoethylphosphonate. CMP-2-aminoethylphosphonate + 1,2-Diacyl-sn-glycerol <=> CMP + Diacylglyceryl-2-aminoethylphosphonate (R04920, EC 2.7.8.1). Catalysed by ethanolaminephosphotransferase: 8068243, 8070747.
* N-Trimethyl-2-aminoethylphosphonate => CMP-N-trimethyl-2-aminoethylphosphonate. CTP + N-Trimethyl-2-aminoethylphosphonate <=> Diphosphate + CMP-N-trimethyl-2-aminoethylphosphonate (R02590, EC 2.7.7.15). Catalysed by choline-phosphate cytidylyltransferase: 8055124, 8069640, 8076124.

Compounds on the reference map, across all species
Pyruvate; Acetate; Glycine; Formate; Phosphoenolpyruvate; Acetaldehyde; D-Ribose 5-phosphate; D-Ribose 1,5-bisphosphate; Methane; 3-Phosphonopyruvate; Phosphonoacetaldehyde; 2-Aminoethylphosphonate; L-Phosphinothricin; 2-Amino-3-phosphonopropanoate; CMP-2-aminoethylphosphonate; CMP-N-trimethyl-2-aminoethylphosphonate; Diacylglyceryl-2-aminoethylphosphonate; Diacylglyceryl-N-trimethyl-2-aminoethylphosphonate; Lipophosphonoglycan; (2-Amino-1-hydroxyethyl)phosphonate; N-Monomethyl-2-aminoethylphosphonate; N-Dimethyl-2-aminoethylphosphonate; Ceramide 2-aminoethylphosphonate; Phosphonoacetate; Ciliatocholate; 1-Carboxyvinyl carboxyphosphonate; 3-(Hydrohydroxyphosphoryl)pyruvate; 2-Hydroxyethylphosphonate; Hydroxymethylphosphonate; Phosphonoformate; Bialaphos; N-Trimethyl-2-aminoethylphosphonate; Rhizocticin B; 2-Oxo-4-phosphonobutanoate; FR 900098; Formylphosphonate; Rhizocticin A; Phosphonoformyl-CMP; 2-Phosphinomethylmalate; Deamino-alpha-keto-demethylphosphinothricin; N-Acetyldemethylphosphinothricin; N-Acetyldemethylphosphinothricin tripeptide; N-Acetylbialaphos; N-Acetylphosphinothricin; Rhizocticin C; Rhizocticin D; Demethylphosphinothricin; Methylphosphonate; alpha-D-Ribose 1-methylphosphonate 5-triphosphate; alpha-D-Ribose 1-methylphosphonate 5-phosphate; alpha-D-Ribose 1,2-cyclic phosphate 5-phosphate; D-Ribose 2,5-bisphosphate; 3-Phosphinomethylmalate; 2-Acetamidoethylphosphonate; N-Ethylacetamide; (R)-2-(Phosphonomethyl)malate

The pathway described above: Phosphonate and phosphinate metabolism - Sorghum bicolor (sorghum)
KEGG pathway sbi00440
Class: Metabolism > Metabolism of other amino acids

Natural products containing carbon-phosphorous bonds, so-called C-P compounds, are derivatives of phosphonate and phosphinate with substitution of alkyl group for hydrogen of phosphorus-hydrogen bonds. C-P compounds have been found in many organisms, but only protists and bacteria, mostly Actinobacteria, have biosynthetic capacity. A common reaction in the biosynthetic pathway is C-P bond forming reaction from phosphoenolpyruvate (PEP) to phosphonopyruvate (PnPy) catalyzed by PEP phosphomutase. 2-Aminoethylphosphonate (AEP) is the most abundant C-P compound in the natural world. AEP derivatives include phosphonoprotein, phosphonoglycan, and phosphonolipid. Other known C-P compounds are bioactive substances used in medicine (antibiotics) and agriculture (herbicide) such as fosfomycin, FR-33289, rhizocticin, and bialaphos.

Related pathways
* Glycolysis / Gluconeogenesis; Pentose phosphate pathway; Glycine, serine and threonine metabolism
